Porphyrin and chlorophyll metabolism in unclassified Oscillibacter (metagenomic species pangenome msp_1251)
Subsystem of Gut microbiome atlas model msp_1251, a genome-scale metabolic model of unclassified Oscillibacter (metagenomic species pangenome msp_1251). It holds 12 reactions.
The model file names no subsystems; reactions are grouped by the subsystem or pathway that their identifiers have in BiGG, VMH, KEGG or MetaCyc, so a group may be only a fragment of its pathway.

- 2 5-Aminolevulinate => 2 H2O + H+ + Porphobilinogen in the cytosol. 5-Aminolevulinate hydro-lyase(adding 5-aminolevulinate and (EC 4.2.1.24), no gene assigned.
- H2O + 4 Porphobilinogen => 4 NH3 + Hydroxymethylbilane in the cytosol. Porphobilinogen ammonia-lyase (polymerizing) (EC 2.5.1.61, 4.3.1.8), no gene assigned.
- Hydroxymethylbilane <=> H2O + UroporphyrinogenIII in the cytosol. Hydroxymethylbilane hydro-lyase(cyclizing) (EC 4.2.1.75), no gene assigned.
- 2 S-Adenosyl-L-methionine + UroporphyrinogenIII <=> 2 S-Adenosyl-homocysteine + 2 H+ + Precorrin 2 in the cytosol. S-Adenosyl-L-methionine:uroporphyrin-III C-methyltransferase (EC 2.1.1.107), no gene assigned.
- S-Adenosyl-L-methionine + H+ + Precorrin 2 <=> S-Adenosyl-homocysteine + Precorrin 3A in the cytosol. S-Adenosyl-L-methionine:precorrin-4 C20-methyltransferase (EC 2.1.1.130), no gene assigned.
- S-Adenosyl-L-methionine + Cobalt-precorrin 2 <=> S-Adenosyl-homocysteine + Cobalt-factor III in the cytosol. S-adenosyl-L-methionine:cobalt-factor-II C20-methyltransferase (EC 2.1.1.151), no gene assigned.
- Protoporphyrin + Fe2+ => Heme + 2 H+ in the cytosol. Protoporphyrin ferro-lyase (EC 4.99.1.1), no gene assigned.
- 5-Aminolevulinate <=> L-Glutamate1-semialdehyde in the cytosol. (S)-4-Amino-5-oxopentanoate 4,5-aminomutase (EC 5.4.3.8), no gene assigned.
- NADPH + H+ + L-Glutamyl-tRNA-Glu <=> NADP + L-Glutamate1-semialdehyde + tRNA-Glu in the cytosol. L-glutamate-semialdehyde: NADP+ (EC 1.2.1.70), no gene assigned.
- ATP + L-Glutamate + H+ + tRNA-Glu => PPi + AMP + L-Glutamyl-tRNA-Glu in the cytosol. L-Glutamate:tRNA(Glu) ligase (AMP-forming) (EC 6.1.1.17, 6.1.1.24), no gene assigned.
- Nicotinate ribonucleotide + Dimethylbenzimidazole <=> H+ + Niacin + alpha-Ribazole 5'-phosphate in the cytosol. Nicotinate-nucleotide:dimethylbenzimidazole (EC 2.4.2.21), no gene assigned.
- 2 S-Adenosyl-L-methionine + CoproporphyrinogenIII <=> 2 CO2 + 2 L-Methionine + ProtoporphyrinogenIX + 2 5'-Deoxyadenosine in the cytosol. coproporphyrinogen-III:S-adenosyl-L-methionine (EC 1.3.99.22), no gene assigned.